Organism: Caenorhabditis elegans

Inferred computationally, by protein orthology, from the curated human pathway; names of forms and residue numbers follow that pathway's proteins.

Steps (the source gives no order):

Step 1: Phosphorylation of Cdc25C at Ser 216 by Chk1
ATP + Homologues of CDC25C → ADP + Homologues of p-S216-CDC25C
Takes place in: nucleoplasm
Enzyme or catalyst: p-S317,S345-CHEK1 (chk-1), protein serine/threonine kinase activity (EC 2.7.11.-)
Where:
  Homologues of CDC25C = any of cdc-25.1(1-473), cdc-25.2(1-473), cdc-25.3(1-473), cdc-25.4(1-473)
  Homologues of p-S216-CDC25C = any of phospho-cdc-25.1(1-473) {O-phospho-L-serine at 216}, phospho-cdc-25.2(1-473) {O-phospho-L-serine at 216}, phospho-cdc-25.3(1-473) {O-phospho-L-serine at 216}, phospho-cdc-25.4(1-473) {O-phospho-L-serine at 216}
  p-S317,S345-CHEK1 (chk-1): with O-phospho-L-serine at 317, O-phospho-L-serine at 345
PMID: 9278512, 9278511
Leads on, in another pathway, to: p-S216-CDC25C translocates to the cytosol

Step 2: Phosphorylation of CDC25A by CHEK1
5 ATP + Homologues of CDC25A → 5 ADP + Homologues of p-S76,S124,S178,S279,S293-CDC25A
Takes place in: nucleoplasm
Enzyme or catalyst: p-S317,S345-CHEK1 (chk-1), protein serine/threonine kinase activity (EC 2.7.11.-)
Where:
  Homologues of CDC25A = any of cdc-25.1(1-524), cdc-25.2(1-524), cdc-25.3(1-524), cdc-25.4(1-524)
  Homologues of p-S76,S124,S178,S279,S293-CDC25A = any of phospho-cdc-25.1(1-524) {O-phospho-L-serine at 76, O-phospho-L-serine at 124, O-phospho-L-serine at 178, O-phospho-L-serine at 279, O-phospho-L-serine at 293}, phospho-cdc-25.2(1-524) {O-phospho-L-serine at 76, O-phospho-L-serine at 124, O-phospho-L-serine at 178, O-phospho-L-serine at 279, O-phospho-L-serine at 293}, phospho-cdc-25.3(1-524) {O-phospho-L-serine at 76, O-phospho-L-serine at 124, O-phospho-L-serine at 178, O-phospho-L-serine at 279, O-phospho-L-serine at 293}, phospho-cdc-25.4(1-524) {O-phospho-L-serine at 76, O-phospho-L-serine at 124, O-phospho-L-serine at 178, O-phospho-L-serine at 279, O-phospho-L-serine at 293}
PMID: 9278511, 10827953, 12963847, 12759351, 12399544, 12676925, 30635443, 12676583, 18480045, 14603323
Leads on, in another pathway, to: Casein kinase I phosphorylates CDC25A

Step 3: Recruitment of the 9-1-1 complex to DNA
Rad17-RFC complex bound to DNA + RAD9:HUS1:RAD1 → Rad9-Hus1-Rad1 bound to DNA
Takes place in: nucleoplasm
Enzyme or catalyst: Rad17-RFC complex bound to DNA, DNA clamp loader activity
Where:
  Rad17-RFC complex bound to DNA = complex of RAD17:RFC, RPA complexed to ssDNA
  RAD17:RFC = complex of rfc-3, RFC4 (rfc-4), rfc-2, hpr-17, RFC5 (F44B9.8)
  RPA complexed to ssDNA = complex of Persistent single-stranded DNA, RPA heterotrimer
  RPA heterotrimer = complex of Ghost homologue of RPA1, Ghost homologue of RPA3, rpa-2
  RAD9:HUS1:RAD1 = complex of hus-1, mrt-2, hpr-9
  Rad9-Hus1-Rad1 bound to DNA = complex of Rad17-RFC complex bound to DNA, RAD9:HUS1:RAD1
PMID: 14624239, 15210332, 14500360, 12237462, 10777662, 14605214, 8943031, 12578958

Members (14): F44B9.8, cdc-25.1, cdc-25.2, cdc-25.3, cdc-25.4, chk-1, hpr-17, hpr-9, hus-1, mrt-2, rfc-2, rfc-3, rfc-4, rpa-2

Pathway: Activation of ATR in response to replication stress
Reactome R-CEL-176187; GO: DNA replication (GO:0006260)

Parent pathway: G2/M Checkpoints

PMID: 15530773, 12791985, 16314342, 12781359